A KEGG organism pathway
Organism: Mucilaginibacter ginkgonis (Prokaryotes > Bacteria > Bacteroidota > Mucilaginibacter)
Genes are placed on KEGG's reference pathway by orthology. The organism may not use every step.

[Genes]
* GO620_004390: glycosyltransferase [K11936; EC 2.4.1.-]

This pathway is Exopolysaccharide biosynthesis - Mucilaginibacter ginkgonis.
KEGG pathway mgik00543
Class: Metabolism > Glycan biosynthesis and metabolism
